Pathway: Pentose phosphate pathway - Candidatus Endolissoclinum faulkneri L2
KEGG pathway thal00030
Organism: Candidatus Endolissoclinum faulkneri L2 (Prokaryotes > Bacteria > Alphaproteobacteria > Endolissoclinum)
Derived from the reference map by orthology, which does not show that the pathway is active here.
Class: Metabolism > Carbohydrate metabolism

The pentose phosphate pathway is a process of glucose turnover that produces NADPH as reducing equivalents and pentoses as essential parts of nucleotides. There are two different phases in the pathway. One is irreversible oxidative phase in which glucose-6P is converted to ribulose-5P by oxidative decarboxylation, and NADPH is generated. The other is reversible non-oxidative phase in which phosphorylated sugars are interconverted to generate xylulose-5P, ribulose-5P, and ribose-5P. Phosphoribosyl pyrophosphate (PRPP) formed from ribose-5P is an activated compound used in the biosynthesis of histidine and purine/pyrimidine nucleotides. This pathway map also shows the Entner-Doudoroff pathway where 6-P-gluconate is dehydrated and then cleaved into pyruvate and glyceraldehyde-3P.

Pentose phosphate pathway, non-oxidative phase, fructose-6P => ribose-5P (module M00007, complete in this genome):
Step 1: D-Fructose 6-phosphate + D-Glyceraldehyde 3-phosphate <=> D-Erythrose 4-phosphate + D-Xylulose 5-phosphate (R01067, EC 2.2.1.1). Catalysed by transketolase: tkt (A1OE_1349).
Step 2: D-Erythrose 4-phosphate + D-Fructose 6-phosphate <=> Sedoheptulose 7-phosphate + D-Glyceraldehyde 3-phosphate. Sedoheptulose 7-phosphate + D-Glyceraldehyde 3-phosphate <=> D-Erythrose 4-phosphate + D-Fructose 6-phosphate (R08575, EC 2.2.1.2). Catalysed by transaldolase: talC (A1OE_1483).
Step 3: Sedoheptulose 7-phosphate + D-Glyceraldehyde 3-phosphate <=> D-Ribose 5-phosphate + D-Xylulose 5-phosphate (R01641, EC 2.2.1.1). Catalysed by transketolase: tkt.
Step 4: D-Xylulose 5-phosphate <=> D-Ribulose 5-phosphate. D-Ribulose 5-phosphate <=> D-Xylulose 5-phosphate (R01529, EC 5.1.3.1). Catalysed by ribulose-phosphate 3-epimerase: rpe (A1OE_1323).
Step 5: D-Ribulose 5-phosphate <=> D-Ribose 5-phosphate. D-Ribose 5-phosphate <=> D-Ribulose 5-phosphate (R01056, EC 5.3.1.6). Catalysed by ribose 5-phosphate isomerase B: rpiB (A1OE_840).

Pentose phosphate pathway (Pentose phosphate cycle) (module M00004, partly present):
Step 1: beta-D-Glucose 6-phosphate => D-Glucono-1,5-lactone 6-phosphate. Reaction R02736 or R10907. No gene is listed for this step.
Step 2: D-Glucono-1,5-lactone 6-phosphate => 6-Phospho-D-gluconate. Reaction R02035. No gene is listed for this step.
Step 3: 6-Phospho-D-gluconate => D-Ribulose 5-phosphate. Reaction R01528 or R10221. No gene is listed for this step.
Step 4: D-Ribulose 5-phosphate <=> D-Xylulose 5-phosphate. Reaction R01529 (rpe), as in step 4 of module M00007.
Step 5: From the product of step 3: D-Ribulose 5-phosphate <=> D-Ribose 5-phosphate. Reaction R01056 (rpiB), as in step 5 of module M00007.
Step 6: D-Ribose 5-phosphate + D-Xylulose 5-phosphate <=> Sedoheptulose 7-phosphate + D-Glyceraldehyde 3-phosphate. Reaction R01641 (tkt), as in step 3 of module M00007.
Step 7: Sedoheptulose 7-phosphate + D-Glyceraldehyde 3-phosphate <=> D-Erythrose 4-phosphate + D-Fructose 6-phosphate. Reaction R08575 (talC), as in step 2 of module M00007.
Step 8: D-Erythrose 4-phosphate + D-Xylulose 5-phosphate <=> D-Fructose 6-phosphate + D-Glyceraldehyde 3-phosphate. Reaction R01067 (tkt), as in step 1 of module M00007.
Step 9: D-Fructose 6-phosphate <=> alpha-D-Glucose 6-phosphate. alpha-D-Glucose 6-phosphate <=> D-Fructose 6-phosphate (R13199, EC 5.3.1.9). Catalysed by glucose-6-phosphate isomerase: A1OE_107.
Step 10: alpha-D-Glucose 6-phosphate <=> beta-D-Glucose 6-phosphate (R02739, EC 5.3.1.9). Catalysed by glucose-6-phosphate isomerase: A1OE_107.

Further reactions:
  D-Fructose 1,6-bisphosphate <=> D-Glyceraldehyde 3-phosphate. D-Fructose 1,6-bisphosphate <=> Glycerone phosphate + D-Glyceraldehyde 3-phosphate (R01068, EC 4.1.2.13). Catalysed by fructose-bisphosphate aldolase, class I: A1OE_1452.
  D-Ribose 5-phosphate <=> 5-Phospho-alpha-D-ribose 1-diphosphate. ATP + D-Ribose 5-phosphate <=> AMP + 5-Phospho-alpha-D-ribose 1-diphosphate (R01049, EC 2.7.6.1). Catalysed by ribose-phosphate pyrophosphokinase: prs (A1OE_32).
  D-Fructose 1,6-bisphosphate => D-Fructose 6-phosphate. D-Fructose 1,6-bisphosphate + H2O <=> D-Fructose 6-phosphate + Orthophosphate (R00762, EC 3.1.3.11). Catalysed by fructose-1,6-bisphosphatase II / sedoheptulose-1,7-bisphosphatase: glpX (A1OE_1264).
  alpha-D-Glucose 6-phosphate <=> beta-D-Fructose 6-phosphate (R02740, EC 5.3.1.9). Catalysed by glucose-6-phosphate isomerase: A1OE_107.

Modules complete in this genome:
  PRPP biosynthesis, ribose-5P => PRPP (M00005)
  Pentose phosphate pathway, non-oxidative phase, fructose-6P => ribose-5P (M00007)
